Electron transport chain: OXPHOS system in mitochondria
Danio rerio pathway, WikiPathways WP111
This pathway was inferred from Homo sapiens pathway WP111.gpml (WP111_r20260905134808) with a 84.0% conversion rate.
Classified as: electron transport chain pathway; classic metabolic pathway

An electron transport chain (ETC) couples a chemical reaction between an electron donor (such as NADH) and an electron acceptor (such as O₂) to the transfer of H⁺ ions across a membrane, through a set of mediating biochemical reactions. These H⁺ ions are used to produce adenosine triphosphate (ATP), the main energy intermediate in living organisms, as they move back across the membrane. 
In mitochondria, it is the conversion of oxygen to water, NADH to NAD+ and succinate to fumarate that drives the transfer of H⁺ ions.
Source: Wikipedia

Proteins on this pathway have targeted assays available via the CPTAC Assay Portal

How the pathway is wired (the order is not curated; it follows the arrows of the diagram):
1. e⁻ -> Ubiquinone
2. Ubiquinone -> Cytochrome C
3. ndufb6:NDUFC1:ndufa8:ndufa3:ndufv2:ndufa6:ndufb9:ndufs6:ndufa2:ND4L:ndufs5:ndufs7:ndufs4:NDUFB1:ndufa9a:ndufb3:ndufb4:mt-nd6:mt-nd2:ndufab1a:mt-nd5:ndufa12:ndufb7:ndufa1:ndufb5:ndufs3:mt-nd1:ndufv1:Complex 1:ndufs1:ndufa7:mt-nd4:ndufc2:ndufb2:ndufs2:ndufb10:ndufa5:ndufv3:ndufa10:mt-nd3:ndufs8a:ndufb8:ndufa11:CABZ01102240.1 complex -> [Assembly PW complex 1] (dashed line)
4. H⁺ is linked to H⁺
5. H⁺ is linked to H⁺ + ATP (catalysed by Stalk (atp5po:si:dkey-22n8.3 complex))
6. H⁺ is linked to H⁺ (catalysed by (uqcr10, UQCR, uqcrfs1, uqcrc2b, uqcrh, uqcrq, uqcrb, uqcrc1, mt-cyb (CYTB)))
7. O₂ -> H₂O
8. [TCA cycle] -> NADH (dashed line)
9. NADH -> NAD+ + e⁻
10. Succinate -> e⁻
11. FAD + e⁻ -> FADH2
12. FADH2 -> FAD + e⁻ (catalysed by (SDHB (si:dkey-31b16.7), sdha, sdhda, sdhc))

Also drawn, without a connecting line: (SLC25A14, slc25a27, UCP3, ucp2, ucp1); F0 complex (atp5mea:ATP5J2:ATP5G2:ATP8:atp5l (atp5mg):2xatp5mc3a:dmac2l:ATPIF1:mt-atp6:atp5pd:atp5pb complex); (slc25a5, slc25a6, slc25a4); (cox15, cox11, sco1, surf1, COX17); F1 complex (atp5fa1 (atp5f1a):atp5f1b:atp5f1d:ATP5E:atp5f1c complex); ATP synthase complex

Members (98): atp5f1a, ndufb6, atp5mea, slc25a5, cox15, cox6b1, uqcr10, cox6c, atp5po, ndufc1, atp5f1b, ndufa8, ndufa3, slc25a14, ndufv2, ndufa6, COX2, ndufb9, ndufs6, uqcrfs1, ndufa2, ND4L, ATP8, ndufs5, cox5aa, uqcrc2b, cox11, si:dkey-22n8.3, si:dkey-31b16.7, COX1, cox7a2l, ndufs7, cox6a2, slc25a27, ndufs4, cox7a1, cox4i1, slc25a6, atp5mg, ndufb1, uqcrh, ndufa9a, ndufb3, atp5mc3a, ndufb4, cox7a2b, ND6, dmac2l, sdha, ND2, ndufab1a, cox7b, uqcrq, slc25a4, uqcrb, ND5, ndufa12, sco1, sdhda, ndufb7, ndufa1, uqcrc1, ndufb5, cox5bb, ATP6, COX3, ndufs3, cox8a, ND1, ndufv1, sdhc, cox6a1, surf1, ndufs1, ndufa7, ND4, atp5pd, ndufc2, ndufb2, ndufs2, cox7c, atp5f1d, ndufb10, cox17, coxfa4b, ndufa5, atp5pb, atp5f1c, ndufv3, ndufa10, ucp2, ND3, ndufs8a, ndufb8, CYTB, ucp1, ndufa11, CABZ01102240.1

Compounds: O₂, H⁺, ATP, Succinate, e⁻, FADH2, FAD, NAD+, H₂O, Cytochrome C, NADH, Ubiquinone

Linked pathways: TCA cycle; Assembly PW complex 1
Diagram labels: Complex V ATP synthase; Complex I; Complex III; Complex IV; Complex II; NADH-ubiquinone oxidoreductase; Cytochrome C oxidase; Adenine nucleotide translocator; Ubiquinol-cytochrome C reductase; Succinate-ubiquinone oxidoreductase; Uncoupling protein; C subunit; Assembly; Binds ATP synthase beta
Literature for components:
- ndufa4 (coxfa4b): PMID 22902835, 23746447
References:
- Signes A et al. (2018) Assembly of mammalian oxidative phosphorylation complexes I-V and supercomplexes. Essays Biochem. PMID 30030361
- Pitceathly RD et al. (2013) NDUFA4 mutations underlie dysfunction of a cytochrome c oxidase subunit linked to human neurological disease. Cell Rep. PMID 23746447
- Balsa E et al. (2012) NDUFA4 is a subunit of complex IV of the mammalian electron transport chain. Cell Metab. PMID 22902835